Muscle contraction

Organism: Rattus norvegicus
Source: Reactome R-RNO-397014

Inferred computationally, by protein orthology, from the curated human pathway; names of forms and residue numbers follow that pathway's proteins.

Child pathways:
- Cardiac conduction
- Smooth Muscle Contraction
- Striated Muscle Contraction

Members (sub-pathways included) (147): A0A8I6AQL1, A0A8J8XJV6, Abcc9, Actn2, Actn3, Adam22, Ahcyl1, Akap9, Asph, Atp1a1, Atp1a2, Atp1a3, Atp1a4, Atp1b1, Atp1b2, Atp1b3, Atp2a1, Atp2a2, Atp2a3, Atp2b1, Atp2b2, Atp2b3, Atp2b4, Cacna1c, Cacna2d2, Cacnb1, Cacnb2, Cacng4, Cacng6, Cacng7, Cacng8, Cald1, Calm3, Camk2a, Camk2b, Camk2d, Camk2g, Ces1d, Clic2, Corin, Des, Dmd, Dmpk, Fkbp1b, Fxyd1, Fxyd2, Fxyd3, Fxyd4, Fxyd6, Fxyd7, Gucy1a1, Gucy1a2, Gucy1b1, Gucy1b2, Itga1, Itpr1, Itpr2, Itpr3, Kcna5, Kcnd1, Kcnd2, Kcnd3, Kcne2, Kcne3, Kcne4, Kcne5, Kcnh2, Kcnip1, Kcnip2, Kcnip3, Kcnip4, Kcnj11, Kcnj12, Kcnj14, Kcnj2, Kcnj4, Kcnk1, Kcnk10, Kcnk12, Kcnk13, Kcnk15, Kcnk16, Kcnk18, Kcnk2, Kcnk3, Kcnk4, Kcnk5, Kcnk6, Kcnk7, Kcnk9, Kcnq1, Lmod1, Mme, Mybpc2, Mybpc3, Myh3, Myh6, Myl1, Myl10, Myl11, Myl12a, Myl12b, Myl2, Myl3, Myl4, Myl7, Myl9, Mylk, Neb, Nos1, Nppa, Nppc, Npr1, Npr2, Pak1, Pak2, Pde5a, Pln, Prkaca, Pxn, Q5XIL4, Q6AXW2, Ryr1, Ryr2, Slc8a1, Slc8a2, Slc8a3, Stim1, Tcap, Tln1, Tmod1, Tmod2, Tmod4, Tnnc2, Tnni1, Tnni2, Tnni3, Tnnt1, Tnnt2, Tnnt3, Tpm1, Tpm2, Tpm4, Trdn, Trpc1, Vcl, Vim